Sulfur relay system - Phascolarctos cinereus (koala)
KEGG pathway pcw04122
Organism: Phascolarctos cinereus (koala) (Eukaryotes > Animals > Mammals > other Metatheria)
Genes are placed on KEGG's reference pathway by orthology. The organism may not use every step.
Class: Genetic Information Processing > Folding, sorting and degradation

## Interactions and regulation (reference wiring, genes placed by orthology)
  NFS1 activates MPST/TST.
  MPST/TST activates MOCS3.
  CTU1 activates CTU2.
  NFS1 activates MOCS3.
  URM1 activates MOCS3.
  MOCS2 binds MOCS3.

## Genes
  MPST (110205737): 3-mercaptopyruvate sulfurtransferase isoform X1 [K01011; EC 2.8.1.1, 2.8.1.2]
  TST (110205740): thiosulfate sulfurtransferase [K01011; EC 2.8.1.1, 2.8.1.2]
  MOCS2 (110215448): molybdopterin synthase catalytic subunit [K03635; EC 2.8.1.12]
  NFS1 (110216783): cysteine desulfurase, mitochondrial [K04487; EC 2.8.1.7]
  MOCS3 (110206661): adenylyltransferase and sulfurtransferase [K11996; EC 2.7.7.80, 2.8.1.11]
  URM1 (110193692): ubiquitin related modifier 1 [K12161]
  CTU1 (110220170): cytoplasmic tRNA 2-thiolation protein 1 [K14168; EC 2.7.7.-]
  CTU2 (110210306): cytoplasmic tRNA 2-thiolation protein 2 [K14169]
